Inositol phosphate metabolism in Xanthomonas massiliensis CSUR P2129
Subsystem of AGORA2 Xanthomonas massiliensis CSUR P2129, a genome-scale metabolic model of Xanthomonas massiliensis CSUR P2129, version 2.01. It holds 3 reactions and 1 gene.

- Water + 1D-myo-inositol 1-phosphate(2-) => myo-inositol + hydrogenphosphate in the cytosol. Myo-Inositol 1-Phosphatase (EC 3.1.3.25), encoded by BN3794_RS09120. Rhea 27673; KEGG R01185; MetaNetX MNXR101570.
- Water + 1D-myo-inositol 3-phosphate(2-) => myo-inositol + hydrogenphosphate in the cytosol. Myo-Inositol 3-Phosphatase (EC 3.1.3.25), encoded by BN3794_RS09120. Rhea 30742; KEGG R01187; MetaNetX MNXR101574.
- Water + 1D-myo-inositol 4-phosphate(2-) => myo-inositol + hydrogenphosphate in the cytosol. Myo-Inositol 4-Phosphatase (EC 3.1.3.25), encoded by BN3794_RS09120. Rhea 30738; KEGG R01186; MetaNetX MNXR101579.